Guanine degradation in Janthinobacterium violaceinigrum

Class: Purine metabolism. Proteins placed by automatic annotation (unreviewed entries).

Sub-pathway: xanthine from guanine
Step 1 of 1: guanine deaminase (EC 3.5.4.3). Genes: guaD (GCN75_05410, A0A6I1I5I7)
  guanine + H2O + H(+) = xanthine + NH4(+) [RHEA:14665]
